# Protein biosynthesis > mRNA quality control > NGD No-Go Decay > peptidyl-tRNA hydrolase (VMS1)

Organism: Eucalyptus grandis
Source: MapMan bin assignment (PLAZA 5.0)

Genes assigned to this bin (2):
- Eucgr.L02337
- LOC104442231 (ankyrin repeat and zinc finger domain-containing protein 1)

Identifier: 17.3.3.3
Parent bin: Protein biosynthesis > mRNA quality control > NGD No-Go Decay
